Organism: Lepisosteus oculatus. Proteins placed by automatic annotation (unreviewed entries).

Member: glycoprotein 6-alpha-L-fucosyltransferase (EC 2.4.1.68). Genes: ENSLOCG00000014133.1 (W5N9V0), fut8 (A0A0A1TKW1)
  N(4)-{beta-D-GlcNAc-(1->2)-alpha-D-Man-(1->3)-[beta-D-GlcNAc-(1->2)-alpha-D-Man-(1->6)]-beta-D-Man-(1->4)-beta-D-GlcNAc-(1->4)-beta-D-GlcNAc}-L-asparaginyl-[protein] + GDP-beta-L-fucose = an N(4)-{beta-D-GlcNAc-(1->2)-alpha-D-Man-(1->3)-[beta-D-GlcNAc-(1->2)-alpha-D-Man-(1->6)]-beta-D-Man-(1->4)-beta-D-GlcNAc-(1->4)-[alpha-L-Fuc-(1->6)]-beta-D-GlcNAc}-L-asparaginyl-[protein] + GDP + H(+) [RHEA:12985]
Member: UDP-N-acetylglucosamine--dolichyl-phosphate N-acetylglucosaminephosphotransferase (EC 2.7.8.15). Genes: ENSLOCG00000003785.1 (W5M809)
  a di-trans,poly-cis-dolichyl phosphate + UDP-N-acetyl-alpha-D-glucosamine = an N-acetyl-alpha-D-glucosaminyl-diphospho-di-trans,poly-cis-dolichol + UMP [RHEA:13289]
Member: dolichyldiphosphatase (EC 3.6.1.43). Genes: ENSLOCG00000004245.1 (W5M9L6)
  a di-trans,poly-cis-dolichyl diphosphate + H2O = a di-trans,poly-cis-dolichyl phosphate + phosphate + H(+) [RHEA:14385]
Member: N-acetylgalactosaminide beta-1,3-galactosyltransferase (EC 2.4.1.122). Genes: ENSLOCG00000007520.1 (W5ML64), ENSLOCG00000011065.1 (W5MYX6)
  an N-acetyl-alpha-D-galactosaminyl derivative + UDP-alpha-D-galactose = a beta-D-galactosyl-(1->3)-N-acetyl-alpha-D-galactosaminyl derivative + UDP + H(+) [RHEA:15621]
Member: alpha-1,6-mannosyl-glycoprotein 6-beta-N-acetylglucosaminyltransferase (EC 2.4.1.155). Genes: ENSLOCG00000001826.1 (W5M179), ENSLOCG00000008962.1 (W5MRA9), ENSLOCG00000013393.1 (W5N7B0)
  N(4)-{beta-D-GlcNAc-(1->2)-[beta-D-GlcNAc-(1->4)]-alpha-D-Man-(1->3)-[beta-D-GlcNAc-(1->2)-alpha-D-Man-(1->6)]-beta-D-Man-(1->4)-beta-D-GlcNAc-(1->4)-beta-D-GlcNAc}-L-asparaginyl-[protein] + UDP-N-acetyl-alpha-D-glucosamine = N(4)-{beta-D-GlcNAc-(1->2)-[beta-D-GlcNAc-(1->4)]-alpha-D-Man-(1->3)-[beta-D-GlcNAc-(1->2)-[beta-D-GlcNAc-(1->6)]-alpha-D-Man-(1->6)]-beta-D-Man-(1->4)-beta-D-GlcNAc-(1->4)-beta-D-GlcNAc}-L-asparaginyl-[protein] + UDP + H(+) [RHEA:16921]
Member: dolichyl-phosphate-mannose--protein mannosyltransferase (EC 2.4.1.109). Genes: ENSLOCG00000006233.1 (W5MGM1), ENSLOCG00000010763.1 (W5MXT8)
  a di-trans,poly-cis-dolichyl beta-D-mannosyl phosphate + L-seryl-[protein] = 3-O-(alpha-D-mannosyl)-L-seryl-[protein] + a di-trans,poly-cis-dolichyl phosphate + H(+) [RHEA:17377]
  a di-trans,poly-cis-dolichyl beta-D-mannosyl phosphate + L-threonyl-[protein] = 3-O-(alpha-D-mannosyl)-L-threonyl-[protein] + a di-trans,poly-cis-dolichyl phosphate + H(+) [RHEA:53396]
Member: N-acetyllactosamine synthase (EC 2.4.1.90). Genes: ENSLOCG00000000078.1 (W5LVD2), ENSLOCG00000002636.1 (W5M3Z1), ENSLOCG00000002835.1 (W5M4N6), ENSLOCG00000002862.1 (W5M4Q9), ENSLOCG00000004999.1 (W5MCA9)
  N-acetyl-D-glucosamine + UDP-alpha-D-galactose = beta-D-galactosyl-(1->4)-N-acetyl-D-glucosamine + UDP + H(+) [RHEA:17745]
Member: N-acetyllactosamine synthase (EC 2.4.1.90); neolactotriaosylceramide beta-1,4-galactosyltransferase (EC 2.4.1.275); beta-N-acetylglucosaminylglycopeptide beta-1,4-galactosyltransferase (EC 2.4.1.38). Genes: ENSLOCG00000000001.1 (W5LV44)
  N-acetyl-D-glucosamine + UDP-alpha-D-galactose = beta-D-galactosyl-(1->4)-N-acetyl-D-glucosamine + UDP + H(+) [RHEA:17745]
  a beta-D-GlcNAc-(1->3)-beta-D-Gal-(1->4)-beta-D-Glc-(1<->1)-Cer(d18:1(4E)) + UDP-alpha-D-galactose = a neolactoside nLc4Cer(d18:1(4E)) + UDP + H(+) [RHEA:31499]
  an N-acetyl-beta-D-glucosaminyl derivative + UDP-alpha-D-galactose = a beta-D-galactosyl-(1->4)-N-acetyl-beta-D-glucosaminyl derivative + UDP + H(+) [RHEA:22932]
  a beta-D-glucosylceramide + UDP-alpha-D-galactose = a beta-D-galactosyl-(1->4)-beta-D-glucosyl-(1<->1)-ceramide + UDP + H(+) [RHEA:62552]
  a neolactoside IV(3)-beta-GlcNAc-nLc4Cer + UDP-alpha-D-galactose = a neolactoside nLc6Cer + UDP + H(+) [RHEA:62548]
Member: N-acetylglucosaminyl-proteoglycan 4-beta-glucuronosyltransferase (EC 2.4.1.225); glucuronosyl-N-acetylglucosaminyl-proteoglycan 4-alpha-N-acetylglucosaminyltransferase (EC 2.4.1.224). Genes: ENSLOCG00000003218.1 (W5M5Z6), ENSLOCG00000004913.1 (W5MC02), ENSLOCG00000015843.1 (W5NFU4)
  3-O-{alpha-D-GlcNAc-[(1->4)-beta-D-GlcA-(1->4)-alpha-D-GlcNAc](n)-(1->4)-beta-D-GlcA-(1->3)-beta-D-Gal-(1->3)-beta-D-Gal-(1->4)-beta-D-Xyl}-L-seryl-[protein] + UDP-alpha-D-glucuronate = 3-O-{[(1->4)-beta-D-GlcA-(1->4)-alpha-D-GlcNAc](n+1)-(1->4)-beta-D-GlcA-(1->3)-beta-D-Gal-(1->3)-beta-D-Gal-(1->4)-beta-D-Xyl}-L-seryl-[protein] + UDP + H(+) [RHEA:20908]
  3-O-{[(1->4)-beta-D-GlcA-(1->4)-alpha-D-GlcNAc](n)-(1->4)-beta-D-GlcA-(1->3)-beta-D-Gal-(1->3)-beta-D-Gal-(1->4)-beta-D-Xyl}-L-seryl-[protein] + UDP-N-acetyl-alpha-D-glucosamine = 3-O-{alpha-D-GlcNAc-[(1->4)-beta-D-GlcA-(1->4)-alpha-D-GlcNAc](n)-(1->4)-beta-D-GlcA-(1->3)-beta-D-Gal-(1->3)-beta-D-Gal-(1->4)-beta-D-Xyl}-L-seryl-[protein] + UDP + H(+) [RHEA:16213]
Member: dolichyl-phosphate beta-D-mannosyltransferase (EC 2.4.1.83). Genes: ENSLOCG00000002964.1 (W5M535)
  a di-trans,poly-cis-dolichyl phosphate + GDP-alpha-D-mannose = a di-trans,poly-cis-dolichyl beta-D-mannosyl phosphate + GDP [RHEA:21184]
Member: dolichyl-diphosphooligosaccharide--protein glycotransferase (EC 2.4.99.18). Genes: ENSLOCG00000002252.1 (W5M2M6), ENSLOCG00000002777.1 (W5M4L5)
  a di-trans,poly-cis-dolichyl diphosphooligosaccharide + L-asparaginyl-[protein] = N(4)-(oligosaccharide-(1->4)-N-acetyl-beta-D-glucosaminyl-(1->4)-N-acetyl-beta-D-glucosaminyl)-L-asparaginyl-[protein] + a di-trans,poly-cis-dolichyl diphosphate + H(+) [RHEA:22980]
Member: galactosylgalactosylxylosylprotein 3-beta-glucuronosyltransferase (EC 2.4.1.135). Genes: ENSLOCG00000002805.1 (W5M4J8), ENSLOCG00000003017.1 (W5M5A7), ENSLOCG00000017110.1 (W5NKI5)
  3-O-(beta-D-galactosyl-(1->3)-beta-D-galactosyl-(1->4)-beta-D-xylosyl)-L-seryl-[protein] + UDP-alpha-D-glucuronate = 3-O-(beta-D-GlcA-(1->3)-beta-D-Gal-(1->3)-beta-D-Gal-(1->4)-beta-D-Xyl)-L-seryl-[protein] + UDP + H(+) [RHEA:24168]
Member: GDP-Man:Man2GlcNAc2-PP-dolichol alpha-1,6-mannosyltransferase (EC 2.4.1.257); GDP-Man:Man1GlcNAc2-PP-dolichol alpha-1,3-mannosyltransferase (EC 2.4.1.132). Genes: ENSLOCG00000005323.1 (W5MDF0)
  an alpha-D-Man-(1->3)-beta-D-Man-(1->4)-beta-D-GlcNAc-(1->4)-alpha-D-GlcNAc-diphospho-di-trans,poly-cis-dolichol + GDP-alpha-D-mannose = an alpha-D-Man-(1->3)-[alpha-D-Man-(1->6)]-beta-D-Man-(1->4)-beta-D-GlcNAc-(1->4)-alpha-D-GlcNAc-diphospho-di-trans,poly-cis-dolichol + GDP + H(+) [RHEA:29519]
  a beta-D-Man-(1->4)-beta-D-GlcNAc-(1->4)-alpha-D-GlcNAc-diphospho-di-trans,poly-cis-dolichol + GDP-alpha-D-mannose = an alpha-D-Man-(1->3)-beta-D-Man-(1->4)-beta-D-GlcNAc-(1->4)-alpha-D-GlcNAc-diphospho-di-trans,poly-cis-dolichol + GDP + H(+) [RHEA:29515]
  a beta-D-Man-(1->4)-beta-D-GlcNAc-(1->4)-alpha-D-GlcNAc-diphospho-di-trans,poly-cis-dolichol + GDP-alpha-D-mannose = an alpha-D-Man-(1->6)-beta-D-Man-(1->4)-beta-D-GlcNAc-(1->4)-alpha-D-GlcNAc-diphospho-di-trans,poly-cis-dolichol + GDP + H(+) [RHEA:79023]
  an alpha-D-Man-(1->6)-beta-D-Man-(1->4)-beta-D-GlcNAc-(1->4)-alpha-D-GlcNAc-diphospho-di-trans,poly-cis-dolichol + GDP-alpha-D-mannose = an alpha-D-Man-(1->3)-[alpha-D-Man-(1->6)]-beta-D-Man-(1->4)-beta-D-GlcNAc-(1->4)-alpha-D-GlcNAc-diphospho-di-trans,poly-cis-dolichol + GDP + H(+) [RHEA:79027]
Member: GDP-Man:Man3GlcNAc2-PP-dolichol alpha-1,2-mannosyltransferase (EC 2.4.1.131). Genes: ENSLOCG00000010386.1 (W5MWH3)
  an alpha-D-Man-(1->3)-[alpha-D-Man-(1->6)]-beta-D-Man-(1->4)-beta-D-GlcNAc-(1->4)-alpha-D-GlcNAc-diphospho-di-trans,poly-cis-dolichol + 2 GDP-alpha-D-mannose = an alpha-D-Man-(1->2)-alpha-D-Man-(1->2)-alpha-D-Man-(1->3)-[alpha-D-Man-(1->6)]-beta-D-Man-(1->4)-beta-D-GlcNAc-(1->4)-alpha-D-GlcNAc-diphospho-di-trans,poly-cis-dolichol + 2 GDP + 2 H(+) [RHEA:29523]
Member: dolichyl-P-Man:Man5GlcNAc2-PP-dolichol alpha-1,3-mannosyltransferase (EC 2.4.1.258). Genes: ENSLOCG00000005922.1 (W5MFJ6)
  an alpha-D-Man-(1->2)-alpha-D-Man-(1->2)-alpha-D-Man-(1->3)-[alpha-D-Man-(1->6)]-beta-D-Man-(1->4)-beta-D-GlcNAc-(1->4)-alpha-D-GlcNAc-diphospho-di-trans,poly-cis-dolichol + a di-trans,poly-cis-dolichyl beta-D-mannosyl phosphate = an alpha-D-Man-(1->2)-alpha-D-Man-(1->2)-alpha-D-Man-(1->3)-[alpha-D-Man-(1->3)-alpha-D-Man-(1->6)]-beta-D-Man-(1->4)-beta-D-GlcNAc-(1->4)-alpha-D-GlcNAc-diphospho-di-trans,poly-cis-dolichol + a di-trans,poly-cis-dolichyl phosphate + H(+) [RHEA:29527]
Member: dolichyl-P-Man:Man7GlcNAc2-PP-dolichol alpha-1,6-mannosyltransferase (EC 2.4.1.260). Genes: ENSLOCG00000016045.1 (W5NGK5)
  an alpha-D-Man-(1->2)-alpha-D-Man-(1->2)-alpha-D-Man-(1->3)-[alpha-D-Man-(1->2)-alpha-D-Man-(1->3)-alpha-D-Man-(1->6)]-beta-D-Man-(1->4)-beta-D-GlcNAc-(1->4)-alpha-D-GlcNAc-diphospho-di-trans,poly-cis-dolichol + a di-trans,poly-cis-dolichyl beta-D-mannosyl phosphate = an alpha-D-Man-(1->2)-alpha-D-Man-(1->2)-alpha-D-Man-(1->3)-[alpha-D-Man-(1->2)-alpha-D-Man-(1->3)-[alpha-D-Man-(1->6)]-alpha-D-Man-(1->6)]-beta-D-Man-(1->4)-beta-D-GlcNAc-(1->4)-alpha-D-GlcNAc-diphospho-di-trans,poly-cis-dolichol + a di-trans,poly-cis-dolichyl phosphate + H(+) [RHEA:29535]
Member: dolichyl-P-Glc:Man9GlcNAc2-PP-dolichol alpha-1,3-glucosyltransferase (EC 2.4.1.267). Genes: ENSLOCG00000006645.1 (W5MI17)
  an alpha-D-Man-(1->2)-alpha-D-Man-(1->2)-alpha-D-Man-(1->3)-[alpha-D-Man-(1->2)-alpha-D-Man-(1->3)-[alpha-D-Man-(1->2)-alpha-D-Man-(1->6)]-alpha-D-Man-(1->6)]-beta-D-Man-(1->4)-beta-D-GlcNAc-(1->4)-alpha-D-GlcNAc-diphospho-di-trans,poly-cis-dolichol + a di-trans,poly-cis-dolichyl beta-D-glucosyl phosphate = an alpha-D-Glc-(1->3)-alpha-D-Man-(1->2)-alpha-D-Man-(1->2)-alpha-D-Man-(1->3)-[alpha-D-Man-(1->2)-alpha-D-Man-(1->3)-[alpha-D-Man-(1->2)-alpha-D-Man-(1->6)]-alpha-D-Man-(1->6)]-beta-D-Man-(1->4)-beta-D-GlcNAc-(1->4)-alpha-D-GlcNAc-diphospho-di-trans,poly-cis-dolichol + a di-trans,poly-cis-dolichyl phosphate + H(+) [RHEA:30635]
Member: glucosylceramide beta-1,4-galactosyltransferase (EC 2.4.1.274). Genes: ENSLOCG00000004750.1 (W5MBD7), ENSLOCG00000006696.1 (W5MI80)
  a beta-D-glucosyl-(1<->1')-N-acylsphing-4-enine + UDP-alpha-D-galactose = a beta-D-Gal-(1->4)-beta-D-Glc-(1<->1)-Cer(d18:1(4E)) + UDP + H(+) [RHEA:31495]
Member: protein O-mannose beta-1,4-N-acetylglucosaminyltransferase (EC 2.4.1.312). Genes: ENSLOCG00000018322.1 (W5NP64)
  3-O-(alpha-D-mannosyl)-L-threonyl-[protein] + UDP-N-acetyl-alpha-D-glucosamine = 3-O-(N-acetyl-beta-D-glucosaminyl-(1->4)-alpha-D-mannosyl)-L-threonyl-[protein] + UDP + H(+) [RHEA:37663]
Member. Genes: ENSLOCG00000001655.1 (W5M0K2)
  3-O-[beta-D-Xyl-(1->4)-Rib-ol-P-Rib-ol-P-3-beta-D-GalNAc-(1->3)-beta-D-GlcNAc-(1->4)-(O-6-P-alpha-D-Man)]-Thr-[protein] + UDP-alpha-D-glucuronate = 3-O-[beta-D-GlcA-(1->3)-beta-D-Xyl-(1->4)-Rib-ol-P-Rib-ol-P-3-beta-D-GalNAc-(1->3)-beta-D-GlcNAc-(1->4)-(O-6-P-alpha-D-Man)]-Thr-[protein] + UDP + H(+) [RHEA:46860]
Member: polypeptide N-acetylgalactosaminyltransferase (EC 2.4.1.41). Genes: ENSLOCG00000007470.1 (W5ML10), ENSLOCG00000008304.1 (W5MNY3), ENSLOCG00000012431.1 (W5N3U8), ENSLOCG00000012580.1 (W5N4C9), ENSLOCG00000013336.1 (W5N729), ENSLOCG00000013556.1 (W5N7V4), ENSLOCG00000015454.1 (W5NEG6), ENSLOCG00000016787.1 (W5NJE5)
  L-threonyl-[protein] + UDP-N-acetyl-alpha-D-galactosamine = a 3-O-[N-acetyl-alpha-D-galactosaminyl]-L-threonyl-[protein] + UDP + H(+) [RHEA:52424]
  L-seryl-[protein] + UDP-N-acetyl-alpha-D-galactosamine = a 3-O-[N-acetyl-alpha-D-galactosaminyl]-L-seryl-[protein] + UDP + H(+) [RHEA:23956]
Member: ditrans,polycis-polyprenyl diphosphate synthase [(2E,6E)-farnesyl diphosphate specific] (EC 2.5.1.87). Genes: ENSLOCG00000017148.1 (W5NKN3)
  n isopentenyl diphosphate + (2E,6E)-farnesyl diphosphate = a di-trans,poly-cis-polyprenyl diphosphate + n diphosphate [RHEA:53008]
Member: D-ribitol-5-phosphate cytidylyltransferase (EC 2.7.7.40). Genes: ENSLOCG00000011281.1 (W5MZQ5)
  D-ribulose 5-phosphate + CTP + H(+) = CDP-D-ribulose + diphosphate [RHEA:53612]
  D-ribitol 5-phosphate + CTP + H(+) = CDP-L-ribitol + diphosphate [RHEA:12456]
  D-ribose 5-phosphate + CTP + H(+) = CDP-D-ribose + diphosphate [RHEA:53872]
Member. Genes: ENSLOCG00000005707.1 (W5MET3)
  3-O-(alpha-D-mannosyl)-L-threonyl-[protein] + UDP-N-acetyl-alpha-D-glucosamine = 3-O-(N-acetyl-beta-D-glucosaminyl-(1->2)-alpha-D-mannosyl)-L-threonyl-[protein] + UDP + H(+) [RHEA:54128]
Member: 4-galactosyl-N-acetylglucosaminide 3-alpha-L-fucosyltransferase (EC 2.4.1.152). Genes: ENSLOCG00000017854.1 (W5NMU8)
  an N-acetyl-alpha-neuraminyl-(2->3)-beta-D-galactosyl-(1->4)-N-acetyl-beta-D-glucosaminyl derivative + GDP-beta-L-fucose = an alpha-Neu5Ac-(2->3)-beta-D-Gal-(1->4)-[alpha-L-Fuc-(1->3)]-beta-D-GlcNAc derivative + GDP + H(+) [RHEA:56076]
  a beta-D-galactosyl-(1->4)-N-acetyl-beta-D-glucosaminyl derivative + GDP-beta-L-fucose = a beta-D-galactosyl-(1->4)-[alpha-L-fucosyl-(1->3)]-N-acetyl-beta-D-glucosaminyl derivative + GDP + H(+) [RHEA:14257]
  an alpha-Neu5Ac-(2->3)-beta-D-Gal-(1->4)-beta-D-GlcNAc-(1->3)-beta-D-Gal-(1->4)-beta-D-GlcNAc derivative + GDP-beta-L-fucose = an alpha-Neu5Ac-(2->3)-beta-D-Gal-(1->4)-beta-D-GlcNAc-(1->3)-beta-D-Gal-(1->4)-[alpha-L-Fuc-(1->3)]-beta-D-GlcNAc derivative + GDP + H(+) [RHEA:68044]
  a neolactoside nLc4Cer + GDP-beta-L-fucose = a neolactoside III(3)-alpha-Fuc-nLc4Cer + GDP + H(+) [RHEA:48376]
  alpha-D-galactosyl-(1->3)-beta-D-galactosyl-(1->4)-N-acetyl-beta-D-glucosaminyl-(1->3)-beta-D-galactosyl-(1->4)-beta-D-glucosyl-(1<->1')-ceramide + GDP-beta-L-fucose = a neolactoside IV(3)-alpha-Gal,III(3)-alpha-Fuc-nLc4Cer + GDP + H(+) [RHEA:48380]
  alpha-N-glycoloylneuraminosyl-(2->3)-beta-D-galactosyl-(1->4)-N-acetyl-beta-D-glucosaminyl-(1->3)-beta-D-galactosyl-(1->4)-N-acetyl-beta-D-glucosaminyl-(1->3)-beta-D-galactosyl-(1->4)-beta-D-glucosyl-(1<->1')-ceramide + GDP-beta-L-fucose = alpha-N-glycoloylneuraminosyl-(2->3)-beta-D-galactosyl-(1->4)-N-acetyl-beta-D-glucosaminyl-(1->3)-beta-D-galactosyl-(1->4)-[alpha-L-fucosyl-(1->3)]-N-acetyl-beta-D-glucosaminyl-(1->3)-beta-D-galactosyl-(1->4)-beta-D-glucosyl-(1<->1')-ceramide + GDP + H(+) [RHEA:48388]
  beta-D-Gal-(1->4)-beta-D-GlcNAc-(1->3)-beta-D-Gal-(1->4)-D-Glc + GDP-beta-L-fucose = beta-D-Gal-(1->4)-[alpha-L-Fuc-(1->3)]-beta-D-GlcNAc-(1->3)-beta-D-Gal-(1->4)-D-Glc + GDP + H(+) [RHEA:77187]
  an alpha-L-Fuc-(1->2)-beta-D-Gal-(1->4)-beta-D-GlcNAc derivative + GDP-beta-L-fucose = an alpha-L-Fuc-(1->2)-beta-D-Gal-(1->4)-[alpha-L-Fuc-(1->3)]-beta-D-GlcNAc derivative + GDP + H(+) [RHEA:77191]
Member: 4-galactosyl-N-acetylglucosaminide 3-alpha-L-fucosyltransferase (EC 2.4.1.152). Genes: ENSLOCG00000017853.1 (W5NMU7)
  an N-acetyl-alpha-neuraminyl-(2->3)-beta-D-galactosyl-(1->4)-N-acetyl-beta-D-glucosaminyl derivative + GDP-beta-L-fucose = an alpha-Neu5Ac-(2->3)-beta-D-Gal-(1->4)-[alpha-L-Fuc-(1->3)]-beta-D-GlcNAc derivative + GDP + H(+) [RHEA:56076]
  a beta-D-galactosyl-(1->4)-N-acetyl-beta-D-glucosaminyl derivative + GDP-beta-L-fucose = a beta-D-galactosyl-(1->4)-[alpha-L-fucosyl-(1->3)]-N-acetyl-beta-D-glucosaminyl derivative + GDP + H(+) [RHEA:14257]
  an alpha-Neu5Ac-(2->3)-beta-D-Gal-(1->4)-beta-D-GlcNAc-(1->3)-beta-D-Gal-(1->4)-beta-D-GlcNAc derivative + GDP-beta-L-fucose = an alpha-Neu5Ac-(2->3)-beta-D-Gal-(1->4)-beta-D-GlcNAc-(1->3)-beta-D-Gal-(1->4)-[alpha-L-Fuc-(1->3)]-beta-D-GlcNAc derivative + GDP + H(+) [RHEA:68044]
  a neolactoside nLc4Cer + GDP-beta-L-fucose = a neolactoside III(3)-alpha-Fuc-nLc4Cer + GDP + H(+) [RHEA:48376]
  beta-D-Gal-(1->4)-beta-D-GlcNAc-(1->3)-beta-D-Gal-(1->4)-D-Glc + GDP-beta-L-fucose = beta-D-Gal-(1->4)-[alpha-L-Fuc-(1->3)]-beta-D-GlcNAc-(1->3)-beta-D-Gal-(1->4)-D-Glc + GDP + H(+) [RHEA:77187]
  alpha-N-glycoloylneuraminosyl-(2->3)-beta-D-galactosyl-(1->4)-N-acetyl-beta-D-glucosaminyl-(1->3)-beta-D-galactosyl-(1->4)-N-acetyl-beta-D-glucosaminyl-(1->3)-beta-D-galactosyl-(1->4)-beta-D-glucosyl-(1<->1')-ceramide + GDP-beta-L-fucose = alpha-N-glycoloylneuraminosyl-(2->3)-beta-D-galactosyl-(1->4)-N-acetyl-beta-D-glucosaminyl-(1->3)-beta-D-galactosyl-(1->4)-[alpha-L-fucosyl-(1->3)]-N-acetyl-beta-D-glucosaminyl-(1->3)-beta-D-galactosyl-(1->4)-beta-D-glucosyl-(1<->1')-ceramide + GDP + H(+) [RHEA:48388]
  alpha-D-galactosyl-(1->3)-beta-D-galactosyl-(1->4)-N-acetyl-beta-D-glucosaminyl-(1->3)-beta-D-galactosyl-(1->4)-beta-D-glucosyl-(1<->1')-ceramide + GDP-beta-L-fucose = a neolactoside IV(3)-alpha-Gal,III(3)-alpha-Fuc-nLc4Cer + GDP + H(+) [RHEA:48380]
  an alpha-L-Fuc-(1->2)-beta-D-Gal-(1->4)-beta-D-GlcNAc derivative + GDP-beta-L-fucose = an alpha-L-Fuc-(1->2)-beta-D-Gal-(1->4)-[alpha-L-Fuc-(1->3)]-beta-D-GlcNAc derivative + GDP + H(+) [RHEA:77191]
Member: 4-galactosyl-N-acetylglucosaminide 3-alpha-L-fucosyltransferase (EC 2.4.1.152). Genes: ENSLOCG00000018014.1 (W5NNA6)
  an N-acetyl-alpha-neuraminyl-(2->3)-beta-D-galactosyl-(1->4)-N-acetyl-beta-D-glucosaminyl derivative + GDP-beta-L-fucose = an alpha-Neu5Ac-(2->3)-beta-D-Gal-(1->4)-[alpha-L-Fuc-(1->3)]-beta-D-GlcNAc derivative + GDP + H(+) [RHEA:56076]
  a beta-D-galactosyl-(1->4)-N-acetyl-beta-D-glucosaminyl derivative + GDP-beta-L-fucose = a beta-D-galactosyl-(1->4)-[alpha-L-fucosyl-(1->3)]-N-acetyl-beta-D-glucosaminyl derivative + GDP + H(+) [RHEA:14257]
  an alpha-Neu5Ac-(2->3)-beta-D-Gal-(1->4)-beta-D-GlcNAc-(1->3)-beta-D-Gal-(1->4)-beta-D-GlcNAc derivative + GDP-beta-L-fucose = an alpha-Neu5Ac-(2->3)-beta-D-Gal-(1->4)-beta-D-GlcNAc-(1->3)-beta-D-Gal-(1->4)-[alpha-L-Fuc-(1->3)]-beta-D-GlcNAc derivative + GDP + H(+) [RHEA:68044]
  a neolactoside nLc4Cer + GDP-beta-L-fucose = a neolactoside III(3)-alpha-Fuc-nLc4Cer + GDP + H(+) [RHEA:48376]
  an alpha-L-Fuc-(1->2)-beta-D-Gal-(1->4)-beta-D-GlcNAc derivative + GDP-beta-L-fucose = an alpha-L-Fuc-(1->2)-beta-D-Gal-(1->4)-[alpha-L-Fuc-(1->3)]-beta-D-GlcNAc derivative + GDP + H(+) [RHEA:77191]
  beta-D-Gal-(1->4)-beta-D-GlcNAc-(1->3)-beta-D-Gal-(1->4)-D-Glc + GDP-beta-L-fucose = beta-D-Gal-(1->4)-[alpha-L-Fuc-(1->3)]-beta-D-GlcNAc-(1->3)-beta-D-Gal-(1->4)-D-Glc + GDP + H(+) [RHEA:77187]
  alpha-D-galactosyl-(1->3)-beta-D-galactosyl-(1->4)-N-acetyl-beta-D-glucosaminyl-(1->3)-beta-D-galactosyl-(1->4)-beta-D-glucosyl-(1<->1')-ceramide + GDP-beta-L-fucose = a neolactoside IV(3)-alpha-Gal,III(3)-alpha-Fuc-nLc4Cer + GDP + H(+) [RHEA:48380]
  alpha-N-glycoloylneuraminosyl-(2->3)-beta-D-galactosyl-(1->4)-N-acetyl-beta-D-glucosaminyl-(1->3)-beta-D-galactosyl-(1->4)-N-acetyl-beta-D-glucosaminyl-(1->3)-beta-D-galactosyl-(1->4)-beta-D-glucosyl-(1<->1')-ceramide + GDP-beta-L-fucose = alpha-N-glycoloylneuraminosyl-(2->3)-beta-D-galactosyl-(1->4)-N-acetyl-beta-D-glucosaminyl-(1->3)-beta-D-galactosyl-(1->4)-[alpha-L-fucosyl-(1->3)]-N-acetyl-beta-D-glucosaminyl-(1->3)-beta-D-galactosyl-(1->4)-beta-D-glucosyl-(1<->1')-ceramide + GDP + H(+) [RHEA:48388]
Member: 4-galactosyl-N-acetylglucosaminide 3-alpha-L-fucosyltransferase (EC 2.4.1.152). Genes: ENSLOCG00000018021.1 (W5NNB3)
  an N-acetyl-alpha-neuraminyl-(2->3)-beta-D-galactosyl-(1->4)-N-acetyl-beta-D-glucosaminyl derivative + GDP-beta-L-fucose = an alpha-Neu5Ac-(2->3)-beta-D-Gal-(1->4)-[alpha-L-Fuc-(1->3)]-beta-D-GlcNAc derivative + GDP + H(+) [RHEA:56076]
  a beta-D-galactosyl-(1->4)-N-acetyl-beta-D-glucosaminyl derivative + GDP-beta-L-fucose = a beta-D-galactosyl-(1->4)-[alpha-L-fucosyl-(1->3)]-N-acetyl-beta-D-glucosaminyl derivative + GDP + H(+) [RHEA:14257]
  an alpha-Neu5Ac-(2->3)-beta-D-Gal-(1->4)-beta-D-GlcNAc-(1->3)-beta-D-Gal-(1->4)-beta-D-GlcNAc derivative + GDP-beta-L-fucose = an alpha-Neu5Ac-(2->3)-beta-D-Gal-(1->4)-beta-D-GlcNAc-(1->3)-beta-D-Gal-(1->4)-[alpha-L-Fuc-(1->3)]-beta-D-GlcNAc derivative + GDP + H(+) [RHEA:68044]
  an alpha-Neu5Ac-(2->3)-beta-D-Gal-(1->4)-beta-D-GlcNAc6S derivative + GDP-beta-L-fucose = an alpha-Neu5Ac-(2->3)-beta-D-Gal-(1->4)-[alpha-L-Fuc-(1->3)]-beta-D-GlcNAc6S derivative + GDP + H(+) [RHEA:62004]
Member. Genes: ENSLOCG00000005154.1 (W5MCX9), ENSLOCG00000006770.1 (W5MIJ3)
  N(4)-(alpha-D-Man-(1->2)-alpha-D-Man-(1->2)-alpha-D-Man-(1->3)-[alpha-D-Man-(1->2)-alpha-D-Man-(1->3)-[alpha-D-Man-(1->2)-alpha-D-Man-(1->6)]-alpha-D-Man-(1->6)]-beta-D-Man-(1->4)-beta-D-GlcNAc-(1->4)-beta-D-GlcNAc)-L-asparaginyl-[protein] (N-glucan mannose isomer 9A1,2,3B1,2,3) + UDP-alpha-D-glucose = N(4)-(alpha-D-Glc-(1->3)-alpha-D-Man-(1->2)-alpha-D-Man-(1->2)-alpha-D-Man-(1->3)-[alpha-D-Man-(1->2)-alpha-D-Man-(1->3)-[alpha-D-Man-(1->2)-alpha-D-Man-(1->6)]-alpha-D-Man-(1->6)]-beta-D-Man-(1->4)-beta-D-GlcNAc-(1->4)-beta-D-GlcNAc)-L-asparaginyl-[protein] + UDP + H(+) [RHEA:61304]
Member: peptide-O-fucosyltransferase (EC 2.4.1.221). Genes: ENSLOCG00000005824.1 (W5MF76)
  L-seryl-[protein] + GDP-beta-L-fucose = 3-O-(alpha-L-fucosyl)-L-seryl-[protein] + GDP + H(+) [RHEA:63644]
  L-threonyl-[protein] + GDP-beta-L-fucose = 3-O-(alpha-L-fucosyl)-L-threonyl-[protein] + GDP + H(+) [RHEA:70491]
Member: peptide-O-fucosyltransferase (EC 2.4.1.221). Genes: ENSLOCG00000000619.1 (W5LX22), ENSLOCG00000010836.1 (W5MY23)
  L-threonyl-[protein] + GDP-beta-L-fucose = 3-O-(alpha-L-fucosyl)-L-threonyl-[protein] + GDP + H(+) [RHEA:70491]
  L-seryl-[protein] + GDP-beta-L-fucose = 3-O-(alpha-L-fucosyl)-L-seryl-[protein] + GDP + H(+) [RHEA:63644]
Member: polyprenal reductase (EC 1.3.1.94); 3-oxo-5alpha-steroid 4-dehydrogenase (NADP(+)) (EC 1.3.1.22). Genes: ENSLOCG00000014051.1 (W5N9L1)
  a di-trans,poly-cis-dolichal + NADP(+) = a di-trans,poly-cis-polyprenal + NADPH + H(+) [RHEA:80727]
  17beta-hydroxy-5alpha-androstan-3-one + NADP(+) = testosterone + NADPH + H(+) [RHEA:50820]
  androst-4-ene-3,17-dione + NADPH + H(+) = 5alpha-androstan-3,17-dione + NADP(+) [RHEA:50816]
  a 3-oxo-5alpha-steroid + NADP(+) = a 3-oxo-Delta(4)-steroid + NADPH + H(+) [RHEA:54384]
Other members. Genes: ENSLOCG00000001352.1 (W5LZL5), ENSLOCG00000001480.1 (W5LZY0), ENSLOCG00000002966.1 (W5M546), ENSLOCG00000003930.1 (W5M8I9), ENSLOCG00000003993.1 (W5M8Q9), ENSLOCG00000005248.1 (W5MD65), ENSLOCG00000005678.1 (W5MEQ0), ENSLOCG00000005773.1 (W5MF16), ENSLOCG00000005958.1 (W5MFN4), ENSLOCG00000006018.1 (W5MFV9), ENSLOCG00000006158.1 (W5MGC8), ENSLOCG00000007151.1 (W5MJU8), ENSLOCG00000007174.1 (W5MJX2), ENSLOCG00000008002.1 (W5MMW7), ENSLOCG00000011223.1 (W5MZH6), ENSLOCG00000011466.1 (W5N0C5), ENSLOCG00000012160.1 (W5N2U6), ENSLOCG00000013565.1 (W5N7X2), ENSLOCG00000013686.1 (W5N8B8), ENSLOCG00000013971.1 (W5N9B1), ENSLOCG00000014543.1 (W5NB92), ENSLOCG00000014832.1 (W5NCB7), ENSLOCG00000015106.1 (W5ND85), ENSLOCG00000016332.1 (W5NHQ2), ENSLOCG00000016362.1 (W5NHU9), ENSLOCG00000016656.1 (W5NIW8), ENSLOCG00000016697.1 (W5NJ23), ENSLOCG00000017661.1 (W5NMA7), ENSLOCG00000017679.1 (W5NMC5), ENSLOCG00000017706.1 (W5NMF2), ENSLOCG00000017996.1 (W5NN88)

Pathway: protein glycosylation (protein modification) in Lepisosteus oculatus.
